Organism: Neoaquamicrobium microcysteis. Proteins placed by automatic annotation (unreviewed entries).

Other members. Genes: puuE (FY036_20605, A0A5D4GQF1)

Pathway: urate degradation (purine metabolism) in Neoaquamicrobium microcysteis.
